# One carbon pool by folate - Aneurinibacillus uraniidurans
KEGG pathway aud00670
Organism: Aneurinibacillus uraniidurans (Prokaryotes > Bacteria > Bacilli > Aneurinibacillus)
Derived from the reference map by orthology, which does not show that the pathway is active here.
Only part of this genome's gene assignments is listed here.
Class: Metabolism > Metabolism of cofactors and vitamins

## C1-unit interconversion, prokaryotes (module M00140, partly present)
Step 1: Tetrahydrofolate <=> 5,10-Methylenetetrahydrofolate. 5,10-Methylenetetrahydrofolate + Glycine + H2O <=> Tetrahydrofolate + L-Serine (R00945, EC 2.1.2.1). Catalysed by glycine hydroxymethyltransferase: PO771_01080.
Step 2: 5,10-Methylenetetrahydrofolate <=> 5,10-Methenyltetrahydrofolate. 5,10-Methylenetetrahydrofolate + NADP+ <=> 5,10-Methenyltetrahydrofolate + NADPH (R01220, EC 1.5.1.5). Catalysed by methylenetetrahydrofolate dehydrogenase (NADP+) / methenyltetrahydrofolate cyclohydrolase: folD (PO771_05935).
Step 3: 5,10-Methenyltetrahydrofolate <=> 10-Formyltetrahydrofolate. 5,10-Methenyltetrahydrofolate + H2O <=> 10-Formyltetrahydrofolate + H+ (R01655, EC 3.5.4.9). Catalysed by methylenetetrahydrofolate dehydrogenase (NADP+) / methenyltetrahydrofolate cyclohydrolase: folD.
Step 4: 10-Formyltetrahydrofolate <=> Tetrahydrofolate. Reaction R00943.

## Further reactions
* L-Methionine => S-Adenosyl-L-methionine. Orthophosphate + Diphosphate + S-Adenosyl-L-methionine <=> ATP + L-Methionine + H2O (R00177, EC 2.5.1.6). Catalysed by S-adenosylmethionine synthetase: metK (PO771_01450).
* 5-Methyltetrahydrofolate <=> Tetrahydrofolate. 5-Methyltetrahydrofolate + L-Homocysteine <=> Tetrahydrofolate + L-Methionine (R00946, EC 2.1.1.13). Catalysed by 5-methyltetrahydrofolate--homocysteine methyltransferase: metH (PO771_02170).
* Tetrahydrofolate <=> 5,10-Methylenetetrahydrofolate. [Protein]-S8-aminomethyldihydrolipoyllysine + Tetrahydrofolate <=> Dihydrolipoylprotein + 5,10-Methylenetetrahydrofolate + Ammonia (R04125, EC 2.1.2.10). Catalysed by glycine cleavage system T protein (aminomethyltransferase): gcvT (PO771_05675).
* 5,10-Methylenetetrahydrofolate <=> Dihydrofolate. dUMP + 5,10-Methylenetetrahydrofolate <=> Dihydrofolate + dTMP (R02101, EC 2.1.1.45). Catalysed by thymidylate synthase: thyA (PO771_09800).
* 5,10-Methenyltetrahydrofolate => Folinic acid. Folinic acid <=> 5,10-Methenyltetrahydrofolate + H2O (R02300, EC 2.1.2.10). Catalysed by glycine cleavage system T protein (aminomethyltransferase): gcvT.
* 5,10-Methenyltetrahydrofolate => Tetrahydrofolate. 5'-Phosphoribosylglycinamide + 5,10-Methenyltetrahydrofolate + H2O <=> 5'-Phosphoribosyl-N-formylglycinamide + Tetrahydrofolate (R04326, EC 2.1.2.2). Catalysed by phosphoribosylglycinamide formyltransferase 1: purN (PO771_17075).
* 10-Formyltetrahydrofolate => Tetrahydrofolate. 10-Formyltetrahydrofolate + H2O <=> Formate + Tetrahydrofolate (R00944, EC 3.5.1.10). Catalysed by formyltetrahydrofolate deformylase: purU (PO771_14140).
* 10-Formyltetrahydrofolate <=> Tetrahydrofolate. 10-Formyltetrahydrofolate + 5'-Phosphoribosylglycinamide <=> Tetrahydrofolate + 5'-Phosphoribosyl-N-formylglycinamide (R04325, EC 2.1.2.2). Catalysed by phosphoribosylglycinamide formyltransferase 1: purN.
* 10-Formyltetrahydrofolate <=> Tetrahydrofolate. 10-Formyltetrahydrofolate + 1-(5'-Phosphoribosyl)-5-amino-4-imidazolecarboxamide <=> Tetrahydrofolate + 1-(5'-Phosphoribosyl)-5-formamido-4-imidazolecarboxamide (R04560, EC 2.1.2.3). Catalysed by phosphoribosylaminoimidazolecarboxamide formyltransferase / IMP cyclohydrolase: purH (PO771_17070).

## Other genes on the map
* gcvPA (PO771_05680): glycine cleavage system P protein (glycine dehydrogenase) subunit 1 [K00282; EC 1.4.4.2]
* lpdA (PO771_04635): dihydrolipoyl dehydrogenase [K00382; EC 1.8.1.4]
* lpdA (PO771_13515): dihydrolipoyl dehydrogenase [K00382; EC 1.8.1.4]
* lpdA (PO771_16640): dihydrolipoyl dehydrogenase [K00382; EC 1.8.1.4]
* gcvH (PO771_02805): glycine cleavage system H protein [K02437]
